Starch and sucrose metabolism in Thermoplasma volcanium GSS1
Subsystem of KBase model GCF_000011185.1, a genome-scale metabolic model of Thermoplasma volcanium GSS1. It holds 5 reactions and 3 genes.
The model file names no subsystems; reactions are grouped by the subsystem or pathway that their identifiers have in BiGG, VMH, KEGG or MetaCyc, so a group may be only a fragment of its pathway.

- H2O + Maltose → 2 D-Glucose in the cytosol. maltose glucohydrolase (EC 3.2.1.20), encoded by TVG_RS06960.
- D-Glucose + D-glucose-6-phosphate → H2O + Trehalose 6-phosphate in the cytosol. alpha,alpha-Trehalose-6-phosphate phosphoglucohydrolase (EC 3.2.1.122, 3.2.1.93), no gene assigned.
- H2O + Trehalose 6-phosphate → Phosphate + TRHL in the cytosol. Trehalose-6-phosphate phosphohydrolase (EC 3.1.3.12), encoded by otsB [TVG_RS06720].
- H2O + CELB → 2 beta-D-Glucose in the cytosol. cellobiose glucohydrolase (EC 3.2.1.21), encoded by bgaS [TVG_RS03610].
- H2O + CELB → 2 D-Glucose in the cytosol. cellobiose glucohydrolase (EC 3.2.1.21, 3.2.1.74), encoded by bgaS [TVG_RS03610].